Pathway: Fatty acid biosynthesis - Vitis vinifera (wine grape)
KEGG pathway vvi00061
Organism: Vitis vinifera (wine grape) (Eukaryotes > Plants > Eudicots > Grape family)
Derived from the reference map by orthology, which does not show that the pathway is active here.
Class: Metabolism > Lipid metabolism

Fatty acid biosynthesis, elongation (module M00083, complete in this genome):
1. Acetyl-[acyl-carrier protein] + Malonyl-[acyl-carrier protein] => Acetoacetyl-[acp]. Acetyl-[acyl-carrier protein] + Malonyl-[acyl-carrier protein] <=> Acetoacetyl-[acp] + CO2 + Acyl-carrier protein (R04355, EC 2.3.1.179). Catalysed by 3-oxoacyl-[acyl-carrier-protein] synthase II: 100242694, 100244832, 100253210, 100258842, 100262737.
2. Acetoacetyl-[acp] <=> (3R)-3-Hydroxybutanoyl-[acyl-carrier protein]. (3R)-3-Hydroxybutanoyl-[acyl-carrier protein] + NADP+ <=> Acetoacetyl-[acp] + NADPH + H+ (R04533, EC 1.1.1.100). Catalysed by 3-oxoacyl-[acyl-carrier protein] reductase: 100241750, 100254351, 100257887.
3. (3R)-3-Hydroxybutanoyl-[acyl-carrier protein] <=> But-2-enoyl-[acyl-carrier protein]. (3R)-3-Hydroxybutanoyl-[acyl-carrier protein] <=> But-2-enoyl-[acyl-carrier protein] + H2O (R04428, EC 4.2.1.59). Catalysed by 3-hydroxyacyl-[acyl-carrier-protein] dehydratase: 100264168, 100266972, 104878354.
4. But-2-enoyl-[acyl-carrier protein] <=> Butyryl-[acp]. Butyryl-[acp] + NAD+ <=> But-2-enoyl-[acyl-carrier protein] + NADH + H+ (R04429, EC 1.3.1.9). Catalysed by enoyl-[acyl-carrier protein] reductase I: 100241680, 100250344. Alternatively: Butyryl-[acp] + NADP+ <=> But-2-enoyl-[acyl-carrier protein] + NADPH + H+ (R04430, EC 1.3.1.10, 1.3.1.-). Catalysed by enoyl-[acyl-carrier protein] reductase I: 100241680, 100250344; mitochondrial enoyl-[acyl-carrier protein] reductase / trans-2-enoyl-CoA reductase: 100257075.
5. Butyryl-[acp] + Malonyl-[acyl-carrier protein] => 3-Oxohexanoyl-[acp]. Butyryl-[acp] + Malonyl-[acyl-carrier protein] <=> 3-Oxohexanoyl-[acp] + CO2 + Acyl-carrier protein (R04952, EC 2.3.1.179). Catalysed by 3-oxoacyl-[acyl-carrier-protein] synthase II: 100242694, 100244832, 100253210, 100258842, 100262737.
6. 3-Oxohexanoyl-[acp] <=> (3R)-3-Hydroxyhexanoyl-[acyl-carrier protein]. (3R)-3-Hydroxyhexanoyl-[acyl-carrier protein] + NADP+ <=> 3-Oxohexanoyl-[acp] + NADPH + H+ (R04953, EC 1.1.1.100). Catalysed by 3-oxoacyl-[acyl-carrier protein] reductase: 100241750, 100254351, 100257887.
7. (3R)-3-Hydroxyhexanoyl-[acyl-carrier protein] <=> trans-Hex-2-enoyl-[acp]. (3R)-3-Hydroxyhexanoyl-[acyl-carrier protein] <=> trans-Hex-2-enoyl-[acp] + H2O (R04954, EC 4.2.1.59). Catalysed by 3-hydroxyacyl-[acyl-carrier-protein] dehydratase: 100264168, 100266972, 104878354.
8. trans-Hex-2-enoyl-[acp] <=> Hexanoyl-[acp]. Hexanoyl-[acp] + NAD+ <=> trans-Hex-2-enoyl-[acp] + NADH + H+ (R04955, EC 1.3.1.9). Catalysed by enoyl-[acyl-carrier protein] reductase I: 100241680, 100250344. Alternatively: Hexanoyl-[acp] + NADP+ <=> trans-Hex-2-enoyl-[acp] + NADPH + H+ (R04956, EC 1.3.1.10, 1.3.1.-). Catalysed by enoyl-[acyl-carrier protein] reductase I: 100241680, 100250344; mitochondrial enoyl-[acyl-carrier protein] reductase / trans-2-enoyl-CoA reductase: 100257075.
9. Hexanoyl-[acp] + Malonyl-[acyl-carrier protein] => 3-Oxooctanoyl-[acp]. Hexanoyl-[acp] + Malonyl-[acyl-carrier protein] <=> 3-Oxooctanoyl-[acp] + CO2 + Acyl-carrier protein (R04957, EC 2.3.1.179). Catalysed by 3-oxoacyl-[acyl-carrier-protein] synthase II: 100242694, 100244832, 100253210, 100258842, 100262737.
10. 3-Oxooctanoyl-[acp] <=> (3R)-3-Hydroxyoctanoyl-[acyl-carrier protein]. (3R)-3-Hydroxyoctanoyl-[acyl-carrier protein] + NADP+ <=> 3-Oxooctanoyl-[acp] + NADPH + H+ (R04536, EC 1.1.1.100). Catalysed by 3-oxoacyl-[acyl-carrier protein] reductase: 100241750, 100254351, 100257887.
11. (3R)-3-Hydroxyoctanoyl-[acyl-carrier protein] <=> trans-Oct-2-enoyl-[acp]. (3R)-3-Hydroxyoctanoyl-[acyl-carrier protein] <=> trans-Oct-2-enoyl-[acp] + H2O (R04537, EC 4.2.1.59). Catalysed by 3-hydroxyacyl-[acyl-carrier-protein] dehydratase: 100264168, 100266972, 104878354.
12. trans-Oct-2-enoyl-[acp] <=> Octanoyl-[acp]. Octanoyl-[acp] + NAD+ <=> trans-Oct-2-enoyl-[acp] + NADH + H+ (R04958, EC 1.3.1.9). Catalysed by enoyl-[acyl-carrier protein] reductase I: 100241680, 100250344. Alternatively: Octanoyl-[acp] + NADP+ <=> trans-Oct-2-enoyl-[acp] + NADPH + H+ (R04959, EC 1.3.1.10, 1.3.1.-). Catalysed by enoyl-[acyl-carrier protein] reductase I: 100241680, 100250344; mitochondrial enoyl-[acyl-carrier protein] reductase / trans-2-enoyl-CoA reductase: 100257075.
13. Octanoyl-[acp] + Malonyl-[acyl-carrier protein] => 3-Oxodecanoyl-[acp]. Octanoyl-[acp] + Malonyl-[acyl-carrier protein] <=> 3-Oxodecanoyl-[acp] + CO2 + Acyl-carrier protein (R04960, EC 2.3.1.179). Catalysed by 3-oxoacyl-[acyl-carrier-protein] synthase II: 100242694, 100244832, 100253210, 100258842, 100262737.
14. 3-Oxodecanoyl-[acp] <=> (3R)-3-Hydroxydecanoyl-[acyl-carrier protein]. (3R)-3-Hydroxydecanoyl-[acyl-carrier protein] + NADP+ <=> 3-Oxodecanoyl-[acp] + NADPH (R04534, EC 1.1.1.100). Catalysed by 3-oxoacyl-[acyl-carrier protein] reductase: 100241750, 100254351, 100257887.
15. (3R)-3-Hydroxydecanoyl-[acyl-carrier protein] <=> trans-Dec-2-enoyl-[acp]. (3R)-3-Hydroxydecanoyl-[acyl-carrier protein] <=> trans-Dec-2-enoyl-[acp] + H2O (R04535, EC 4.2.1.59). Catalysed by 3-hydroxyacyl-[acyl-carrier-protein] dehydratase: 100264168, 100266972, 104878354.
16. trans-Dec-2-enoyl-[acp] <=> Decanoyl-[acp]. Decanoyl-[acp] + NAD+ <=> trans-Dec-2-enoyl-[acp] + NADH + H+ (R04961, EC 1.3.1.9). Catalysed by enoyl-[acyl-carrier protein] reductase I: 100241680, 100250344. Alternatively: Decanoyl-[acp] + NADP+ <=> trans-Dec-2-enoyl-[acp] + NADPH + H+ (R04962, EC 1.3.1.10, 1.3.1.-). Catalysed by enoyl-[acyl-carrier protein] reductase I: 100241680, 100250344; mitochondrial enoyl-[acyl-carrier protein] reductase / trans-2-enoyl-CoA reductase: 100257075.
17. Decanoyl-[acp] + Malonyl-[acyl-carrier protein] => 3-Oxododecanoyl-[acp]. Decanoyl-[acp] + Malonyl-[acyl-carrier protein] <=> 3-Oxododecanoyl-[acp] + CO2 + Acyl-carrier protein (R04963, EC 2.3.1.179). Catalysed by 3-oxoacyl-[acyl-carrier-protein] synthase II: 100242694, 100244832, 100253210, 100258842, 100262737.
18. 3-Oxododecanoyl-[acp] <=> (3R)-3-Hydroxydodecanoyl-[acyl-carrier protein]. (3R)-3-Hydroxydodecanoyl-[acyl-carrier protein] + NADP+ <=> 3-Oxododecanoyl-[acp] + NADPH + H+ (R04964, EC 1.1.1.100). Catalysed by 3-oxoacyl-[acyl-carrier protein] reductase: 100241750, 100254351, 100257887.
19. (3R)-3-Hydroxydodecanoyl-[acyl-carrier protein] <=> trans-Dodec-2-enoyl-[acp]. (3R)-3-Hydroxydodecanoyl-[acyl-carrier protein] <=> trans-Dodec-2-enoyl-[acp] + H2O (R04965, EC 4.2.1.59). Catalysed by 3-hydroxyacyl-[acyl-carrier-protein] dehydratase: 100264168, 100266972, 104878354.
20. trans-Dodec-2-enoyl-[acp] <=> Dodecanoyl-[acyl-carrier protein]. Dodecanoyl-[acyl-carrier protein] + NAD+ <=> trans-Dodec-2-enoyl-[acp] + NADH + H+ (R04724, EC 1.3.1.9). Catalysed by enoyl-[acyl-carrier protein] reductase I: 100241680, 100250344. Alternatively: Dodecanoyl-[acyl-carrier protein] + NADP+ <=> trans-Dodec-2-enoyl-[acp] + NADPH + H+ (R04725, EC 1.3.1.10, 1.3.1.-). Catalysed by enoyl-[acyl-carrier protein] reductase I: 100241680, 100250344; mitochondrial enoyl-[acyl-carrier protein] reductase / trans-2-enoyl-CoA reductase: 100257075.
21. Dodecanoyl-[acyl-carrier protein] + Malonyl-[acyl-carrier protein] => 3-Oxotetradecanoyl-[acp]. Dodecanoyl-[acyl-carrier protein] + Malonyl-[acyl-carrier protein] <=> 3-Oxotetradecanoyl-[acp] + CO2 + Acyl-carrier protein (R04726, EC 2.3.1.179). Catalysed by 3-oxoacyl-[acyl-carrier-protein] synthase II: 100242694, 100244832, 100253210, 100258842, 100262737.
22. 3-Oxotetradecanoyl-[acp] <=> (3R)-3-Hydroxytetradecanoyl-[acyl-carrier protein]. (3R)-3-Hydroxytetradecanoyl-[acyl-carrier protein] + NADP+ <=> 3-Oxotetradecanoyl-[acp] + NADPH + H+ (R04566, EC 1.1.1.100). Catalysed by 3-oxoacyl-[acyl-carrier protein] reductase: 100241750, 100254351, 100257887.
23. (3R)-3-Hydroxytetradecanoyl-[acyl-carrier protein] <=> trans-Tetradec-2-enoyl-[acp]. (3R)-3-Hydroxytetradecanoyl-[acyl-carrier protein] <=> trans-Tetradec-2-enoyl-[acp] + H2O (R04568, EC 4.2.1.59). Catalysed by 3-hydroxyacyl-[acyl-carrier-protein] dehydratase: 100264168, 100266972, 104878354.
24. trans-Tetradec-2-enoyl-[acp] <=> Tetradecanoyl-[acp]. Tetradecanoyl-[acp] + NAD+ <=> trans-Tetradec-2-enoyl-[acp] + NADH + H+ (R04966, EC 1.3.1.9). Catalysed by enoyl-[acyl-carrier protein] reductase I: 100241680, 100250344. Alternatively: Tetradecanoyl-[acp] + NADP+ <=> trans-Tetradec-2-enoyl-[acp] + NADPH + H+ (R04967, EC 1.3.1.10, 1.3.1.-). Catalysed by enoyl-[acyl-carrier protein] reductase I: 100241680, 100250344; mitochondrial enoyl-[acyl-carrier protein] reductase / trans-2-enoyl-CoA reductase: 100257075.
25. Tetradecanoyl-[acp] + Malonyl-[acyl-carrier protein] => 3-Oxohexadecanoyl-[acp]. Tetradecanoyl-[acp] + Malonyl-[acyl-carrier protein] <=> 3-Oxohexadecanoyl-[acp] + CO2 + Acyl-carrier protein (R04968, EC 2.3.1.179). Catalysed by 3-oxoacyl-[acyl-carrier-protein] synthase II: 100242694, 100244832, 100253210, 100258842, 100262737.
26. 3-Oxohexadecanoyl-[acp] <=> (3R)-3-Hydroxypalmitoyl-[acyl-carrier protein]. (3R)-3-Hydroxypalmitoyl-[acyl-carrier protein] + NADP+ <=> 3-Oxohexadecanoyl-[acp] + NADPH + H+ (R04543, EC 1.1.1.100). Catalysed by 3-oxoacyl-[acyl-carrier protein] reductase: 100241750, 100254351, 100257887.
27. (3R)-3-Hydroxypalmitoyl-[acyl-carrier protein] <=> trans-Hexadec-2-enoyl-[acp]. (3R)-3-Hydroxypalmitoyl-[acyl-carrier protein] <=> trans-Hexadec-2-enoyl-[acp] + H2O (R04544, EC 4.2.1.59). Catalysed by 3-hydroxyacyl-[acyl-carrier-protein] dehydratase: 100264168, 100266972, 104878354.
28. trans-Hexadec-2-enoyl-[acp] <=> Hexadecanoyl-[acp]. Hexadecanoyl-[acp] + NAD+ <=> trans-Hexadec-2-enoyl-[acp] + NADH + H+ (R04969, EC 1.3.1.9). Catalysed by enoyl-[acyl-carrier protein] reductase I: 100241680, 100250344. Alternatively: Hexadecanoyl-[acp] + NADP+ <=> trans-Hexadec-2-enoyl-[acp] + NADPH + H+ (R04970, EC 1.3.1.10, 1.3.1.-). Catalysed by enoyl-[acyl-carrier protein] reductase I: 100241680, 100250344; mitochondrial enoyl-[acyl-carrier protein] reductase / trans-2-enoyl-CoA reductase: 100257075.

Fatty acid biosynthesis, initiation (module M00082, complete in this genome):
1. Acetyl-CoA <=> Malonyl-CoA. ATP + Acetyl-CoA + HCO3- <=> ADP + Orthophosphate + Malonyl-CoA (R00742, EC 6.4.1.2). Catalysed by acetyl-CoA carboxylase, biotin carboxylase subunit: 100251795; acetyl-CoA carboxylase carboxyl transferase subunit alpha: 100256854, 100266499; acetyl-CoA carboxylase carboxyl transferase subunit beta: 132254425, accD (4025046); acetyl-CoA carboxylase biotin carboxyl carrier protein: 100254365, 100266760, 109123933; acetyl-CoA carboxylase / biotin carboxylase 1: 100247288.
2. Malonyl-CoA => Malonyl-[acyl-carrier protein]. Malonyl-CoA + Acyl-carrier protein <=> CoA + Malonyl-[acyl-carrier protein] (R01626, EC 2.3.1.39). Catalysed by [acyl-carrier-protein] S-malonyltransferase: 100245074.
3. From the substrate of step 1: Acetyl-CoA => Acetyl-[acyl-carrier protein]. Reaction R01624. No gene is listed for this step.
4. Acetyl-[acyl-carrier protein] + Malonyl-[acyl-carrier protein] => Acetoacetyl-[acp]. Reaction R04355 (100242694, 100244832, 100253210, 100258842, 100262737), as in step 1 of module M00083.
* Alternative to steps 3-4: Acetyl-CoA + Malonyl-[acyl-carrier protein] => Acetoacetyl-[acp]. Acetyl-CoA + Malonyl-[acyl-carrier protein] <=> Acetoacetyl-[acp] + CoA + CO2 (R10707, EC 2.3.1.180). Catalysed by 3-oxoacyl-[acyl-carrier-protein] synthase III: 100245497.

Further reactions:
* Hexadecanoic acid => Palmitoyl-CoA. ATP + Hexadecanoic acid + CoA <=> AMP + Palmitoyl-CoA + Diphosphate (R01280, EC 6.2.1.3). Catalysed by long-chain-fatty-acid---CoA ligase: 100244213, 100247941, 100248587, 100252885, 100254588, 100257137, 100265062, 100265978.
* Acyl-[acyl-carrier protein] + Malonyl-[acyl-carrier protein] => 3-Oxoacyl-[acyl-carrier protein]. Acyl-[acyl-carrier protein] + Malonyl-[acyl-carrier protein] <=> 3-Oxoacyl-[acyl-carrier protein] + CO2 + Acyl-carrier protein (R02768, EC 2.3.1.179). Catalysed by 3-oxoacyl-[acyl-carrier-protein] synthase II: 100242694, 100244832, 100253210, 100258842, 100262737.
* 3-Oxoacyl-[acyl-carrier protein] <=> (3R)-3-Hydroxyacyl-[acyl-carrier protein]. (3R)-3-Hydroxyacyl-[acyl-carrier protein] + NADP+ <=> 3-Oxoacyl-[acyl-carrier protein] + NADPH + H+ (R02767, EC 1.1.1.100). Catalysed by 3-oxoacyl-[acyl-carrier protein] reductase: 100241750, 100254351, 100257887.
* (3R)-3-Hydroxyacyl-[acyl-carrier protein] <=> trans-2,3-Dehydroacyl-[acyl-carrier protein]. (3R)-3-Hydroxyacyl-[acyl-carrier protein] <=> trans-2,3-Dehydroacyl-[acyl-carrier protein] + H2O (R10208, EC 4.2.1.59). Catalysed by 3-hydroxyacyl-[acyl-carrier-protein] dehydratase: 100264168, 100266972, 104878354.
* trans-2,3-Dehydroacyl-[acyl-carrier protein] <=> Acyl-[acyl-carrier protein]. Acyl-[acyl-carrier protein] + NAD+ <=> trans-2,3-Dehydroacyl-[acyl-carrier protein] + NADH + H+ (R01403, EC 1.3.1.9). Catalysed by enoyl-[acyl-carrier protein] reductase I: 100241680, 100250344.
* trans-2,3-Dehydroacyl-[acyl-carrier protein] <=> Acyl-[acyl-carrier protein]. Acyl-[acyl-carrier protein] + NADP+ <=> trans-2,3-Dehydroacyl-[acyl-carrier protein] + NADPH + H+ (R01404, EC 1.3.1.10, 1.3.1.-). Catalysed by enoyl-[acyl-carrier protein] reductase I: 100241680, 100250344; mitochondrial enoyl-[acyl-carrier protein] reductase / trans-2-enoyl-CoA reductase: 100257075.
* Hexadecanoyl-[acp] + Malonyl-[acyl-carrier protein] => 3-Oxostearoyl-[acp]. Hexadecanoyl-[acp] + Malonyl-[acyl-carrier protein] <=> 3-Oxostearoyl-[acp] + Acyl-carrier protein + CO2 (R07762, EC 2.3.1.179). Catalysed by 3-oxoacyl-[acyl-carrier-protein] synthase II: 100242694, 100244832, 100253210, 100258842, 100262737.
* 3-Oxostearoyl-[acp] <=> (3R)-3-Hydroxyoctadecanoyl-[acyl-carrier protein]. 3-Oxostearoyl-[acp] + NADPH + H+ <=> (3R)-3-Hydroxyoctadecanoyl-[acyl-carrier protein] + NADP+ (R07763, EC 1.1.1.100). Catalysed by 3-oxoacyl-[acyl-carrier protein] reductase: 100241750, 100254351, 100257887.
* (3R)-3-Hydroxyoctadecanoyl-[acyl-carrier protein] <=> (2E)-Octadecenoyl-[acp]. (3R)-3-Hydroxyoctadecanoyl-[acyl-carrier protein] <=> (2E)-Octadecenoyl-[acp] + H2O (R07764, EC 2.3.1.-, 4.2.1.-). Catalysed by 3-hydroxyacyl-[acyl-carrier-protein] dehydratase: 100264168, 100266972, 104878354.
* (2E)-Octadecenoyl-[acp] <=> Octadecanoyl-[acyl-carrier protein]. (2E)-Octadecenoyl-[acp] + NADH + H+ <=> Octadecanoyl-[acyl-carrier protein] + NAD+ (R07765, EC 1.3.1.9). Catalysed by enoyl-[acyl-carrier protein] reductase I: 100241680, 100250344.
* Octadecanoyl-[acyl-carrier protein] => Oleoyl-[acyl-carrier protein]. Octadecanoyl-[acyl-carrier protein] + 2 Reduced ferredoxin + Oxygen + 2 H+ <=> Oleoyl-[acyl-carrier protein] + 2 Oxidized ferredoxin + 2 H2O (R03370, EC 1.14.19.2). Catalysed by acyl-[acyl-carrier protein] desaturase: 100242444, 100252677, 100255873, 100267952, 100853715, 104879504.
* Oleoyl-[acyl-carrier protein] => (9Z)-Octadecenoic acid. Oleoyl-[acyl-carrier protein] + H2O <=> Acyl-carrier protein + (9Z)-Octadecenoic acid (R02814, EC 3.1.2.14). Catalysed by fatty acyl-ACP thioesterase A: 100248960.
* Octadecanoyl-[acyl-carrier protein] => Octadecanoic acid. Octadecanoyl-[acyl-carrier protein] + H2O <=> Acyl-carrier protein + Octadecanoic acid (R08163, EC 3.1.2.14). Catalysed by fatty acyl-ACP thioesterase A: 100248960.
* Octanoyl-[acp] => Octanoic acid. Octanoyl-[acp] + H2O <=> Acyl-carrier protein + Octanoic acid (R08157, EC 3.1.2.21). Catalysed by fatty acyl-ACP thioesterase B: 100254336, 100257579.
* Decanoyl-[acp] => Decanoic acid. Decanoyl-[acp] + H2O <=> Acyl-carrier protein + Decanoic acid (R08158, EC 3.1.2.21). Catalysed by fatty acyl-ACP thioesterase B: 100254336, 100257579.
* Dodecanoyl-[acyl-carrier protein] => Dodecanoic acid. Dodecanoyl-[acyl-carrier protein] + H2O <=> Acyl-carrier protein + Dodecanoic acid (R04014, EC 3.1.2.14, 3.1.2.21). Catalysed by fatty acyl-ACP thioesterase B: 100254336, 100257579.
* Tetradecanoyl-[acp] => Tetradecanoic acid. Tetradecanoyl-[acp] + H2O <=> Acyl-carrier protein + Tetradecanoic acid (R08159, EC 3.1.2.14). Catalysed by fatty acyl-ACP thioesterase B: 100254336, 100257579.
* Hexadecanoyl-[acp] => Hexadecanoic acid. Hexadecanoyl-[acp] + H2O <=> Acyl-carrier protein + Hexadecanoic acid (R01706, EC 3.1.2.14). Catalysed by fatty acyl-ACP thioesterase B: 100254336, 100257579.
* Hexadecanoyl-[acp] => Hexadecenoyl-[acyl-carrier protein]. Hexadecanoyl-[acp] + 2 Reduced ferredoxin + Oxygen + 2 H+ <=> Hexadecenoyl-[acyl-carrier protein] + 2 Oxidized ferredoxin + 2 H2O (R08161, EC 1.14.19.2). Catalysed by acyl-[acyl-carrier protein] desaturase: 100242444, 100252677, 100255873, 100267952, 100853715, 104879504.
* Hexadecenoyl-[acyl-carrier protein] => (9Z)-Hexadecenoic acid. Hexadecenoyl-[acyl-carrier protein] + H2O <=> Acyl-carrier protein + (9Z)-Hexadecenoic acid (R08162, EC 3.1.2.14). Catalysed by fatty acyl-ACP thioesterase A: 100248960.
* Long-chain fatty acid => Long-chain acyl-CoA. ATP + Long-chain fatty acid + CoA <=> AMP + Diphosphate + Long-chain acyl-CoA (R00390, EC 6.2.1.3). Catalysed by long-chain-fatty-acid---CoA ligase: 100244213, 100247941, 100248587, 100252885, 100254588, 100257137, 100265062, 100265978.
* Malonate => Malonyl-CoA. ATP + Malonate + CoA <=> AMP + Diphosphate + Malonyl-CoA (R12300, EC 6.2.1.76, 6.2.1.-). Catalysed by malonyl-CoA/methylmalonyl-CoA synthetase: 100258310.
* Long-chain acyl-[acyl-carrier protein] => Long-chain fatty acid. Long-chain acyl-[acyl-carrier protein] + H2O <=> Acyl-carrier protein + Long-chain fatty acid (R12329, EC 3.1.2.14, 3.1.2.21). Catalysed by fatty acyl-ACP thioesterase B: 100254336, 100257579; fatty acyl-ACP thioesterase A: 100248960.

Other genes on the map:
* 100242535: acyl carrier protein 2, mitochondrial [K03955]
* 100246253: acyl carrier protein 1, mitochondrial [K03955]
* 100258657: uncharacterized protein LOC100258657 isoform X4 [K03955]
* 100854213: acyl carrier protein 2, mitochondrial [K03955]

Compounds on the reference map, across all species:
Acetyl-CoA; Malonyl-CoA; Palmitoyl-CoA; Acyl-[acyl-carrier protein]; Acyl-carrier protein; Hexadecanoic acid; Malonate; Long-chain fatty acid; 3-Oxoacyl-[acyl-carrier protein]; trans-2,3-Dehydroacyl-[acyl-carrier protein]; (9Z)-Octadecenoic acid; Oleoyl-[acyl-carrier protein]; Malonyl-[acyl-carrier protein]; (3R)-3-Hydroxyacyl-[acyl-carrier protein]; Octadecanoic acid; Decanoic acid; Dodecanoic acid; Long-chain acyl-CoA; Acetyl-[acyl-carrier protein]; Octadecanoyl-[acyl-carrier protein]; cis-Dec-3-enoyl-[acp]; But-2-enoyl-[acyl-carrier protein]; (3R)-3-Hydroxybutanoyl-[acyl-carrier protein]; (3R)-3-Hydroxydecanoyl-[acyl-carrier protein]; (3R)-3-Hydroxyoctanoyl-[acyl-carrier protein]; (3R)-3-Hydroxypalmitoyl-[acyl-carrier protein]; (3R)-3-Hydroxytetradecanoyl-[acyl-carrier protein]; Dodecanoyl-[acyl-carrier protein]; Acetoacetyl-[acp]; Butyryl-[acp]; 3-Oxohexanoyl-[acp]; (3R)-3-Hydroxyhexanoyl-[acyl-carrier protein]; trans-Hex-2-enoyl-[acp]; Hexanoyl-[acp]; 3-Oxooctanoyl-[acp]; trans-Oct-2-enoyl-[acp]; Octanoyl-[acp]; 3-Oxodecanoyl-[acp]; trans-Dec-2-enoyl-[acp]; Decanoyl-[acp]; 3-Oxododecanoyl-[acp]; (3R)-3-Hydroxydodecanoyl-[acyl-carrier protein]; trans-Dodec-2-enoyl-[acp]; 3-Oxotetradecanoyl-[acp]; trans-Tetradec-2-enoyl-[acp]; Tetradecanoyl-[acp]; 3-Oxohexadecanoyl-[acp]; trans-Hexadec-2-enoyl-[acp]; Hexadecanoyl-[acp]; Octanoic acid; Tetradecanoic acid; (9Z)-Hexadecenoic acid; 3-Oxostearoyl-[acp]; (3R)-3-Hydroxyoctadecanoyl-[acyl-carrier protein]; (2E)-Octadecenoyl-[acp]; Hexadecenoyl-[acyl-carrier protein]; Long-chain acyl-[acyl-carrier protein]; n-7 Unsaturated acyl-[acyl-carrier protein]

Modules complete in this genome:
* beta-Oxidation, acyl-CoA synthesis (M00086)
* Fatty acid biosynthesis, initiation (M00082)
* Fatty acid biosynthesis, elongation (M00083)

Related pathways:
* Citrate cycle (TCA cycle); Fatty acid elongation; Fatty acid degradation; beta-Alanine metabolism; Glycerolipid metabolism; Glycerophospholipid metabolism; Pyruvate metabolism; Lipoic acid metabolism
